Organism: Paracidovorax avenae ATCC 19860. Proteins placed by automatic annotation (unreviewed entries).

Member: ribonucleoside-diphosphate reductase (EC 1.17.4.1). Genes: Acav_0795 (F0Q8Q0), Acav_0796 (F0Q8Q1)
  a 2'-deoxyribonucleoside 5'-diphosphate + [thioredoxin]-disulfide + H2O = a ribonucleoside 5'-diphosphate + [thioredoxin]-dithiol [RHEA:23252]

Pathway: DNA replication (genetic information processing) in Paracidovorax avenae ATCC 19860.
